# Chloroalkane and chloroalkene degradation - Halanaeroarchaeum sulfurireducens HSR2
KEGG pathway hsu00625
Organism: Halanaeroarchaeum sulfurireducens HSR2 (Prokaryotes > Archaea > Methanobacteriota > Halanaeroarchaeum)
The steps and any description are KEGG's general ones. This genome's genes are matched to them by orthology.
Class: Metabolism > Xenobiotics biodegradation and metabolism

[Reactions]
  trans-3-Chloro-2-propene-1-ol => trans-3-Chloroallyl aldehyde. trans-3-Chloro-2-propene-1-ol + NAD+ <=> trans-3-Chloroallyl aldehyde + NADH + H+ (R05233, EC 1.1.1.1). Catalysed by alcohol dehydrogenase, propanol-preferring: HLASF_1722.
  cis-3-Chloro-2-propene-1-ol => cis-3-Chloroallyl aldehyde. cis-3-Chloro-2-propene-1-ol + NAD+ <=> cis-3-Chloroallyl aldehyde + NADH + H+ (R05234, EC 1.1.1.1). Catalysed by alcohol dehydrogenase, propanol-preferring: HLASF_1722.
